GDP-alpha-D-mannose biosynthesis in Neogobius melanostomus

Class: Nucleotide-sugar biosynthesis. Proteins placed by automatic annotation (unreviewed entries).

Sub-pathway: alpha-D-mannose 1-phosphate from D-fructose 6-phosphate
Step 2 of 2: phosphomannomutase (EC 5.4.2.8). Genes: ENSNMLG00000008138.1 (A0A8C6SUN0), ENSNMLG00000009158.1 (A0A8C6SYT7)
  alpha-D-mannose 1-phosphate = D-mannose 6-phosphate [RHEA:11140]

Not placed at a step:
Other members. Genes: ENSNMLG00000003896.1 (A0A8C6SHC3), ENSNMLG00000016110.1 (A0A8C6TPF7)
